Protein modification > glycosylation > N-linked glycosylation > dolichol-phosphate-linked oligosaccharide precursor assembly > beta-1,4-mannosyl-transferase (ALG1)
Punica granatum, MapMan bin assignment (PLAZA 5.0)

Identifier: 18.1.1.4.3
Parent bin: Protein modification > glycosylation > N-linked glycosylation > dolichol-phosphate-linked oligosaccharide precursor assembly

Genes assigned to this bin (1):
- PGR004G1399
